EMBL GEMs Mycobacterium interjectum type strain ATCC 51457: Fatty Acid Degradation
Organism: Mycobacterium interjectum type strain ATCC 51457
3 reactions and 10 genes.
The model file names no subsystems; reactions are grouped by the subsystem or pathway that their identifiers have in BiGG, VMH, KEGG or MetaCyc, so a group may be only a fragment of its pathway.

1. Acyl-CoA dehydrogenase (butanoyl-CoA) (ACOAD1), EC 1.3.99.2
   Crotonoyl-CoA + H+ + NADH => Butanoyl-CoA + NAD+  (cytosol)
   Genes: WP_066908123.1 or WP_066912160.1 or WP_066914303.1 or WP_066914455.1 or WP_066914593.1

2. Acyl-CoA dehydrogenase (hexanoyl-CoA) (ACOAD2), EC 1.3.1.44
   H+ + Trans-Hex-2-enoyl-CoA + NADH => Hexanoyl-CoA (n-C6:0CoA) + NAD+  (cytosol)
   Genes: WP_066908123.1 or WP_066912160.1 or WP_066914593.1

3. Fatty acid  CoA ligase  tetradecanoate (FACOAL140)
   ATP + CoA + Tetradecanoate (n-C14:0) => AMP + Diphosphate + Tetradecanoyl-CoA (n-C14:0CoA)  (cytosol)
   Genes: WP_066908309.1 or WP_066910794.1 or WP_066912608.1 or WP_084454253.1 or WP_084454265.1